Organism: Streptomyces aidingensis. Proteins placed by automatic annotation (unreviewed entries).

Sub-pathway: isocitrate from oxaloacetate
Step 1 of 2: citrate synthase (unknown stereospecificity) (EC 2.3.3.16); citrate (Si)-synthase (EC 2.3.3.1). Genes: SAMN05421773_101591 (A0A1I1F2G8)
  oxaloacetate + acetyl-CoA + H2O = citrate + CoA + H(+) [RHEA:16845]
Step 2 of 2: aconitate hydratase (EC 4.2.1.3). Genes: SAMN05421773_10387 (A0A1I1IJR5)
  citrate = D-threo-isocitrate [RHEA:10336]

Sub-pathway: succinyl-CoA from 2-oxoglutarate (dehydrogenase route)
Step 1 of 1: dihydrolipoyllysine-residue succinyltransferase (EC 2.3.1.61); oxoglutarate dehydrogenase (succinyl-transferring) (EC 1.2.4.2); 2-hydroxy-3-oxoadipate synthase (EC 2.2.1.5); 2-oxoglutarate decarboxylase (EC 4.1.1.71). Genes: SAMN05421773_12049 (A0A1I1TN07)
  N(6)-[(R)-dihydrolipoyl]-L-lysyl-[protein] + succinyl-CoA = N(6)-[(R)-S(8)-succinyldihydrolipoyl]-L-lysyl-[protein] + CoA [RHEA:15213]
  N(6)-[(R)-lipoyl]-L-lysyl-[protein] + 2-oxoglutarate + H(+) = N(6)-[(R)-S(8)-succinyldihydrolipoyl]-L-lysyl-[protein] + CO2 [RHEA:12188]
  glyoxylate + 2-oxoglutarate + H(+) = 2-hydroxy-3-oxoadipate + CO2 [RHEA:14341]
  2-oxoglutarate + H(+) = succinate semialdehyde + CO2 [RHEA:10524]

Sub-pathway: succinate from succinyl-CoA (ligase route)
Step 1 of 1: succinate--CoA ligase (ADP-forming) (EC 6.2.1.5); succinate--CoA ligase (GDP-forming) (EC 6.2.1.4). Genes: sucD (SAMN05421773_101250, A0A1I1EED0), sucC (SAMN05421773_101249, A0A1I1EHP6)
  succinate + ATP + CoA = succinyl-CoA + ADP + phosphate [RHEA:17661]
  GTP + succinate + CoA = succinyl-CoA + GDP + phosphate [RHEA:22120]

Sub-pathway: fumarate from succinate (eukaryal route)
Step 1 of 1: succinate dehydrogenase (EC 1.3.5.1). Genes: SAMN05421773_101294 (A0A1I1EG58)
  a quinone + succinate = fumarate + a quinol [RHEA:40523]

Sub-pathway: (S)-malate from fumarate
Step 1 of 1: fumarate hydratase (EC 4.2.1.2). Genes: fumC (SAMN05421773_101406, A0A1I1EPP1)
  (S)-malate = fumarate + H2O [RHEA:12460]

Not placed at a step:
Other members. Genes: SAMN05421773_102319 (A0A1I1HAT0)

Pathway: tricarboxylic acid cycle (carbohydrate metabolism) in Streptomyces aidingensis.
